A KEGG organism pathway
Organism: Streptomyces xanthophaeus (Prokaryotes > Bacteria > Actinomycetota > Streptomyces)
Projected from a reference pathway through KEGG orthologs, so not all of it need apply to this organism.

Reaction sequence 1
1) 3-Phospho-D-glycerate => 3-Phosphonooxypyruvate. 3-Phospho-D-glycerate + NAD+ <=> 3-Phosphonooxypyruvate + NADH + H+ (R01513, EC 1.1.1.95). Catalysed by D-3-phosphoglycerate dehydrogenase / 2-oxoglutarate reductase: serA_1 (KPP03845_102816), serA_2 (KPP03845_105247).
2) 3-Phosphonooxypyruvate => O-Phospho-L-serine. O-Phospho-L-serine + 2-Oxoglutarate <=> 3-Phosphonooxypyruvate + L-Glutamate (R04173, EC 2.6.1.52). Catalysed by phosphoserine aminotransferase: serC (KPP03845_104289).
3) O-Phospho-L-serine => L-Serine. O-Phospho-L-serine + H2O <=> L-Serine + Orthophosphate (R00582, EC 3.1.3.3). Catalysed by phosphoserine phosphatase: KPP03845_102049, KPP03845_103900.

Reaction sequence 2
1) 5-Amino-6-(1-D-ribitylamino)uracil => 5-Amino-5-(4-hydroxybenzyl)-6-(D-ribitylimino)-5,6-dihydrouracil. 5-Amino-6-(1-D-ribitylamino)uracil + L-Tyrosine + S-Adenosyl-L-methionine <=> 5-Amino-5-(4-hydroxybenzyl)-6-(D-ribitylimino)-5,6-dihydrouracil + Iminoglycine + L-Methionine + 5'-Deoxyadenosine (R12161, EC 2.5.1.147). Catalysed by FO synthase: fbiC (KPP03845_103369).
2) 5-Amino-5-(4-hydroxybenzyl)-6-(D-ribitylimino)-5,6-dihydrouracil => 7,8-Didemethyl-8-hydroxy-5-deazariboflavin. 5-Amino-5-(4-hydroxybenzyl)-6-(D-ribitylimino)-5,6-dihydrouracil + S-Adenosyl-L-methionine <=> 7,8-Didemethyl-8-hydroxy-5-deazariboflavin + Ammonia + L-Methionine + 5'-Deoxyadenosine (R12162, EC 4.3.1.32). Catalysed by FO synthase: fbiC.
3) New starting compound: (2S)-2-Phospholactate => (2S)-Lactyl-2-diphospho-5'-guanosine. (2S)-2-Phospholactate + GTP <=> (2S)-Lactyl-2-diphospho-5'-guanosine + Diphosphate (R09397, EC 2.7.7.68). Catalysed by 2-phospho-L-lactate/phosphoenolpyruvate guanylyltransferase: cofC (KPP03845_105300).
4) (2S)-Lactyl-2-diphospho-5'-guanosine + 7,8-Didemethyl-8-hydroxy-5-deazariboflavin => Coenzyme F420-0. 7,8-Didemethyl-8-hydroxy-5-deazariboflavin + (2S)-Lactyl-2-diphospho-5'-guanosine <=> Coenzyme F420-0 + GMP (R09398, EC 2.7.8.28). Catalysed by LPPG:FO 2-phospho-L-lactate transferase: cofD (KPP03845_103147).
5) Coenzyme F420-0 => Coenzyme F420-1. Coenzyme F420-0 + GTP + L-Glutamate <=> Coenzyme F420-1 + GDP + Orthophosphate (R09399, EC 6.3.2.31). Catalysed by dehydro coenzyme F420 reductase / coenzyme F420-0:L-glutamate ligase / coenzyme F420-1:gamma-L-glutamate ligase: fbiB_1 (KPP03845_103148).
6) Coenzyme F420-1 => Coenzyme F420. Coenzyme F420-1 + GTP + L-Glutamate <=> Coenzyme F420 + GDP + Orthophosphate (R09400, EC 6.3.2.34). Catalysed by dehydro coenzyme F420 reductase / coenzyme F420-0:L-glutamate ligase / coenzyme F420-1:gamma-L-glutamate ligase: fbiB_1.

Reaction sequence 3 (genes listed for only part of it)
1) D-Ribulose 5-phosphate + Formaldehyde => D-arabino-Hex-3-ulose 6-phosphate. Reaction R05338. No gene is listed for this step.
2) D-arabino-Hex-3-ulose 6-phosphate => D-Fructose 6-phosphate. Reaction R05339. No gene is listed for this step.
3) D-Fructose 6-phosphate => D-Fructose 1,6-bisphosphate. ATP + D-Fructose 6-phosphate <=> ADP + D-Fructose 1,6-bisphosphate (R00756, EC 2.7.1.11). Catalysed by ATP-dependent phosphofructokinase / diphosphate-dependent phosphofructokinase: pfkA2_1 (KPP03845_101452), pfp (KPP03845_102367), pfkA2_2 (KPP03845_105155).
4) D-Fructose 1,6-bisphosphate <=> D-Glyceraldehyde 3-phosphate. D-Fructose 1,6-bisphosphate <=> Glycerone phosphate + D-Glyceraldehyde 3-phosphate (R01068, EC 4.1.2.13). Catalysed by fructose-bisphosphate aldolase, class II: kbaY (KPP03845_101115), fba (KPP03845_103684).

Further reactions
* Glycine => L-Serine. 5,10-Methylenetetrahydrofolate + Glycine + H2O <=> Tetrahydrofolate + L-Serine (R00945, EC 2.1.2.1). Catalysed by glycine hydroxymethyltransferase: glyA_1 (KPP03845_104623), glyA_2 (KPP03845_105101), glyA2 (KPP03845_105203).
* 2-Phospho-D-glycerate <=> Phosphoenolpyruvate. 2-Phospho-D-glycerate <=> Phosphoenolpyruvate + H2O (R00658, EC 4.2.1.11). Catalysed by enolase 1/2/3: eno (KPP03845_103196).
* Phosphoenolpyruvate => Oxaloacetate. Orthophosphate + Oxaloacetate <=> H2O + Phosphoenolpyruvate + CO2 (R00345, EC 4.1.1.31). Catalysed by phosphoenolpyruvate carboxylase: ppc (KPP03845_103229).
* Oxaloacetate => (S)-Malate. (S)-Malate + NAD+ <=> Oxaloacetate + NADH + H+ (R00342, EC 1.1.1.37). Catalysed by malate dehydrogenase: mdh (KPP03845_104612).
* Acetate <=> Acetyl phosphate. ATP + Acetate <=> ADP + Acetyl phosphate (R00315, EC 2.7.2.1). Catalysed by acetate kinase: ackA (KPP03845_105153).
* Acetyl phosphate <=> Acetyl-CoA. Acetyl-CoA + Orthophosphate <=> CoA + Acetyl phosphate (R00230, EC 2.3.1.8). Catalysed by phosphate acetyltransferase: pta (KPP03845_105154).
* Acetate <=> Acetyl-CoA. ATP + Acetate + CoA <=> AMP + Diphosphate + Acetyl-CoA (R00235, EC 6.2.1.1). Catalysed by acetyl-CoA synthetase: acsA_2 (KPP03845_103588), acsA_3 (KPP03845_105880).
* (2R)-O-Phospho-3-sulfolactate => (2R)-3-Sulfolactate. (2R)-O-Phospho-3-sulfolactate + H2O <=> (2R)-3-Sulfolactate + Orthophosphate (R05789, EC 3.1.3.71). Catalysed by 2-phosphosulfolactate phosphatase: comB (KPP03845_107284).
* (2R)-3-Sulfolactate => 3-Sulfopyruvate. (2R)-3-Sulfolactate + NAD+ <=> 3-Sulfopyruvate + NADH + H+ (R07136, EC 1.1.1.37). Catalysed by malate dehydrogenase: mdh.
* D-Fructose 1,6-bisphosphate => D-Fructose 6-phosphate. D-Fructose 1,6-bisphosphate + H2O <=> D-Fructose 6-phosphate + Orthophosphate (R00762, EC 3.1.3.11). Catalysed by fructose-1,6-bisphosphatase II: glpX (KPP03845_104818).
* L-Serine => 5,10-Methylenetetrahydromethanopterin. L-Serine + 5,6,7,8-Tetrahydromethanopterin <=> 5,10-Methylenetetrahydromethanopterin + Glycine + H2O (R09099, EC 2.1.2.1). Catalysed by glycine hydroxymethyltransferase: glyA_1, glyA_2, glyA2.
* 2-Phospho-D-glycerate <=> 3-Phospho-D-glycerate (R01518, EC 5.4.2.11). Catalysed by 2,3-bisphosphoglycerate-dependent phosphoglycerate mutase: gpmA (KPP03845_104153).
* Phosphoenolpyruvate => Enolpyruvoyl-2-diphospho-5'-guanosine. Phosphoenolpyruvate + GTP <=> Enolpyruvoyl-2-diphospho-5'-guanosine + Diphosphate (R12646, EC 2.7.7.105). Catalysed by 2-phospho-L-lactate/phosphoenolpyruvate guanylyltransferase: cofC.
* Enolpyruvoyl-2-diphospho-5'-guanosine + 7,8-Didemethyl-8-hydroxy-5-deazariboflavin => Dehydro coenzyme F420-0. Enolpyruvoyl-2-diphospho-5'-guanosine + 7,8-Didemethyl-8-hydroxy-5-deazariboflavin <=> GMP + Dehydro coenzyme F420-0 (R12648, EC 2.7.8.28). Catalysed by LPPG:FO 2-phospho-L-lactate transferase: cofD.
* Dehydro coenzyme F420-0 => Coenzyme F420-0. Coenzyme F420-0 + FMN <=> Dehydro coenzyme F420-0 + Reduced FMN (R12720, EC 1.3.8.17). Catalysed by dehydro coenzyme F420 reductase / coenzyme F420-0:L-glutamate ligase / coenzyme F420-1:gamma-L-glutamate ligase: fbiB_1.
* Pyruvate => Phosphoenolpyruvate. ATP + Pyruvate + H2O <=> AMP + Phosphoenolpyruvate + Orthophosphate (R00199, EC 2.7.9.2). Catalysed by pyruvate, water dikinase: ppsA_3 (KPP03845_101104).
* Formaldehyde => Formate. Formaldehyde + NAD+ + H2O <=> Formate + NADH + H+ (R00604, EC 1.2.1.46). Catalysed by glutathione-independent formaldehyde dehydrogenase: fdhA (KPP03845_100064).
* S-(Hydroxymethyl)glutathione => S-Formylglutathione. S-(Hydroxymethyl)glutathione + NAD+ <=> S-Formylglutathione + NADH + H+ (R06983, EC 1.1.1.284). Catalysed by S-(hydroxymethyl)glutathione dehydrogenase / alcohol dehydrogenase: KPP03845_101936, adhD_1 (KPP03845_102527).

Compounds on the reference map, across all species
CO2; Pyruvate; Acetyl-CoA; Acetate; Oxaloacetate; Glycine; Glyoxylate; Formate; L-Serine; Formaldehyde; Phosphoenolpyruvate; L-Tyrosine; D-Fructose 6-phosphate; Tetrahydrofolate; Glycerone phosphate; D-Glyceraldehyde 3-phosphate; Methanol; 5,10-Methylenetetrahydrofolate; (S)-Malate; Hydroxypyruvate; Glycerone; 3-Phospho-D-glycerate; D-Ribulose 5-phosphate; Methylamine; Acetyl phosphate; D-Xylulose 5-phosphate; CO; D-Glycerate; 2-Oxoadipate; D-Fructose 1,6-bisphosphate; Tyramine; Dimethylamine; Trimethylamine; Sulfoacetaldehyde; 2-Phospho-D-glycerate; Methanofuran; Coenzyme F420; Formylmethanofuran; O-Phospho-L-serine; S-Formylglutathione; N-Methyl-L-glutamate; Reduced coenzyme F420; Trimethylamine N-oxide; 5,6,7,8-Tetrahydromethanopterin; 5-Formyl-5,6,7,8-tetrahydromethanopterin; Methane; 3-Phosphonooxypyruvate; Coenzyme M; 2-(Methylthio)ethanesulfonate; 5,10-Methenyltetrahydromethanopterin; L-Malyl-CoA; 5,10-Methylenetetrahydromethanopterin; 5-Methyl-5,6,7,8-tetrahydromethanopterin; Coenzyme B; 5-Amino-6-(1-D-ribitylamino)uracil; Coenzyme M 7-mercaptoheptanoylthreonine-phosphate heterodisulfide; 3-Sulfopyruvate; D-arabino-Hex-3-ulose 6-phosphate; (2R)-O-Phospho-3-sulfolactate; (2R)-3-Sulfolactate; S-(Hydroxymethyl)glutathione; (R)-(Homo)2-citrate; 2-Oxopimelate; 2-Oxosuberate; 7-Oxoheptanoic acid; 7-Mercaptoheptanoic acid; 7-Mercaptoheptanoylthreonine; (-)-threo-Iso(homo)2-citrate; (R)-(Homo)3-citrate; (-)-threo-Iso(homo)3-citrate; 5-Methyl-H4SPT; Tetrahydrosarcinapterin; Coenzyme F420-3; Coenzyme F420-1; Coenzyme F420-0; 7,8-Didemethyl-8-hydroxy-5-deazariboflavin; (2S)-Lactyl-2-diphospho-5'-guanosine; (2S)-2-Phospholactate; cis-(Homo)2-aconitate; cis-(Homo)3-aconitate; gamma-Glutamyltyramine; (5-Formylfuran-3-yl)methyl phosphate; [5-(Aminomethyl)furan-3-yl]methyl phosphate; [5-(Aminomethyl)furan-3-yl]methyl diphosphate; (4-{4-[2-(gamma-L-Glutamylamino)ethyl]phenoxymethyl}furan-2-yl)methanamine; 5-Amino-5-(4-hydroxybenzyl)-6-(D-ribitylimino)-5,6-dihydrouracil; Dehydro coenzyme F420-0; Enolpyruvoyl-2-diphospho-5'-guanosine

Name of this pathway: Methane metabolism - Streptomyces xanthophaeus
KEGG pathway sxt00680
Class: Metabolism > Energy metabolism

Methane is metabolized principally by methanotrophs and methanogens in the global carbon cycle. Methanotrophs consume methane as the only source of carbon, while methanogens produce methane as a metabolic byproduct. Methylotrophs, which are microorganisms that can obtain energy for growth by oxidizing one-carbon compounds, such as methanol and methane, are situated between methanotrophs and methanogens. Methanogens can obtain energy for growth by converting a limited number of substrates to methane under anaerobic conditions. Three types of methanogenic pathways are known: CO2 to methane, methanol to methane, and acetate to methane. Methanogens use 2-mercaptoethanesulfonate (CoM; coenzyme M) as the terminal methyl carrier in methanogenesis and have four enzymes for CoM biosynthesis. Coenzyme B-Coenzyme M heterodisulfide reductase (Hdr), requiring for the final reaction steps of methanogenic pathway, is divided into two types: cytoplasmic HdrABC in most methanogens and membrane-bound HdrED in Methanosarcina species. In methanotrophs and methyltrophs methane is oxidized to form formaldehyde, which is at the diverging point for further oxidation to CO2 for energy source and assimilation for biosynthesis. There are three pathways that convert formaldehyde to C2 or C3 compounds: serine pathway, ribulose monophosphate pathway, and xylulose monophosphate pathway. The first two pathways are found in prokaryotes and the third is found in yeast. As a special case of methylotrophs, various amines can be used as carbon sources in trimethylamine metabolism.

Modules complete in this genome
* Serine biosynthesis, glycerate-3P => serine (M00020)

Related pathways
* Glycolysis / Gluconeogenesis; Pentose phosphate pathway; Glycine, serine and threonine metabolism; Lysine biosynthesis; Glyoxylate and dicarboxylate metabolism; Other carbon fixation pathways; Riboflavin metabolism; Folate biosynthesis; Nitrogen metabolism; Sulfur metabolism
